# Tryptophan metabolism - Arenibacter algicola
KEGG pathway aalg00380
Organism: Arenibacter algicola (Prokaryotes > Bacteria > Bacteroidota > Arenibacter)
Derived from the reference map by orthology, which does not show that the pathway is active here.
Class: Metabolism > Amino acid metabolism

Tryptophan metabolism, tryptophan => kynurenine => 2-aminomuconate (module M00038, partly present):
Step 1: L-Tryptophan => L-Formylkynurenine. L-Tryptophan + Oxygen <=> L-Formylkynurenine (R00678, EC 1.13.11.11). Catalysed by tryptophan 2,3-dioxygenase: AREALGSMS7_00203, AREALGSMS7_00986.
Step 2: L-Formylkynurenine => L-Kynurenine. Reaction R01959. No gene is listed for this step.
Step 3: L-Kynurenine => 3-Hydroxy-L-kynurenine. L-Kynurenine + Oxygen + NADPH + H+ <=> 3-Hydroxy-L-kynurenine + NADP+ + H2O (R01960, EC 1.14.13.9). Catalysed by kynurenine 3-monooxygenase: kmo (AREALGSMS7_00100).
Step 4: 3-Hydroxy-L-kynurenine => 3-Hydroxyanthranilate. 3-Hydroxy-L-kynurenine + H2O <=> 3-Hydroxyanthranilate + L-Alanine (R02668, EC 3.7.1.3). Catalysed by kynureninase: kynU (AREALGSMS7_00105).
Step 5: 3-Hydroxyanthranilate => 2-Amino-3-carboxymuconate semialdehyde. 3-Hydroxyanthranilate + Oxygen <=> 2-Amino-3-carboxymuconate semialdehyde (R02665, EC 1.13.11.6). Catalysed by 3-hydroxyanthranilate 3,4-dioxygenase: nbaC (AREALGSMS7_01032).
Step 6: 2-Amino-3-carboxymuconate semialdehyde => 2-Aminomuconate semialdehyde. Reaction R04323. No gene is listed for this step.
Step 7: 2-Aminomuconate semialdehyde => 2-Aminomuconate. Reaction R03889. No gene is listed for this step.

Further reactions:
5-Hydroxy-L-tryptophan => Serotonin. 5-Hydroxy-L-tryptophan <=> Serotonin + CO2 (R02701, EC 4.1.1.28). Catalysed by aromatic-L-amino-acid/L-tryptophan decarboxylase: AREALGSMS7_00668.
L-Tryptophan => Tryptamine. L-Tryptophan <=> Tryptamine + CO2 (R00685, EC 4.1.1.105, 4.1.1.28). Catalysed by aromatic-L-amino-acid/L-tryptophan decarboxylase: AREALGSMS7_00668.
3-Hydroxyanthranilate => Cinnavalininate. 2 3-Hydroxyanthranilate + 4 Oxygen <=> Cinnavalininate + 2 Superoxide + 2 Hydrogen peroxide + 2 H+ (R02670, EC 1.11.1.21). Catalysed by catalase-peroxidase: katG (AREALGSMS7_03154).
Indole-3-acetaldehyde => Indole-3-acetate. Indole-3-acetaldehyde + NAD+ + H2O <=> Indole-3-acetate + NADH + H+ (R02678, EC 1.2.1.3). Catalysed by aldehyde dehydrogenase (NAD+): AREALGSMS7_00572, AREALGSMS7_03205.
(Indol-3-yl)acetamide => Indole-3-acetate. (Indol-3-yl)acetamide + H2O <=> Indole-3-acetate + Ammonia (R03096, EC 3.5.1.4). Catalysed by amidase: gatA (AREALGSMS7_03972).
L-Formylkynurenine => Formylanthranilate. L-Formylkynurenine + H2O <=> Formylanthranilate + L-Alanine (R03936, EC 3.7.1.3). Catalysed by kynureninase: kynU.
L-Kynurenine => Anthranilate. L-Kynurenine + H2O <=> Anthranilate + L-Alanine (R00987, EC 3.7.1.3). Catalysed by kynureninase: kynU.
3-Hydroxykynurenamine => 4,8-Dihydroxyquinoline. 3-Hydroxykynurenamine + Oxygen <=> 4,8-Dihydroxyquinoline + Ammonia + Hydrogen peroxide (R04907, EC 1.4.3.4). Catalysed by monoamine oxidase: rebO (AREALGSMS7_04354).
2-Oxoadipate => Glutaryl-CoA. 2-Oxoadipate + CoA + NAD+ <=> Glutaryl-CoA + CO2 + NADH + H+ (R01933, EC 1.2.1.-). Catalysed by dihydrolipoyl dehydrogenase: lpdC (AREALGSMS7_02817), lpd (AREALGSMS7_04146); 2-oxoglutarate dehydrogenase E2 component (dihydrolipoamide succinyltransferase): sucB (AREALGSMS7_02209), odhB (AREALGSMS7_04958).
Glutaryl-CoA => Crotonoyl-CoA. Glutaryl-CoA + Electron-transferring flavoprotein <=> Crotonoyl-CoA + Reduced electron-transferring flavoprotein + CO2 (R02488, EC 1.3.8.6). Catalysed by glutaryl-CoA dehydrogenase: mmgC (AREALGSMS7_01909).
Acetoacetyl-CoA => Acetyl-CoA. 2 Acetyl-CoA <=> CoA + Acetoacetyl-CoA (R00238, EC 2.3.1.9). Catalysed by acetyl-CoA C-acetyltransferase: phbA (AREALGSMS7_02882).
5-Hydroxykynurenine => 5-Hydroxykynurenamine. 5-Hydroxykynurenamine + CO2 <=> 5-Hydroxykynurenine (R04909, EC 4.1.1.28). Catalysed by aromatic-L-amino-acid/L-tryptophan decarboxylase: AREALGSMS7_00668.
5-Hydroxykynurenamine => 4,6-Dihydroxyquinoline. 5-Hydroxykynurenamine + H2O + Oxygen <=> 4,6-Dihydroxyquinoline + Ammonia + Hydrogen peroxide + H2O (R04908, EC 1.4.3.4). Catalysed by monoamine oxidase: rebO.
Serotonin => 5-Hydroxyindoleacetaldehyde. Serotonin + H2O + Oxygen <=> 5-Hydroxyindoleacetaldehyde + Ammonia + Hydrogen peroxide (R02908, EC 1.4.3.4). Catalysed by monoamine oxidase: rebO.
5-Hydroxyindoleacetaldehyde => 5-Hydroxyindoleacetate. 5-Hydroxyindoleacetaldehyde + NAD+ + H2O <=> 5-Hydroxyindoleacetate + H+ + NADH (R04903, EC 1.2.1.3). Catalysed by aldehyde dehydrogenase (NAD+): AREALGSMS7_00572, AREALGSMS7_03205.
Tryptamine => Indole-3-acetaldehyde. Tryptamine + H2O + Oxygen <=> Indole-3-acetaldehyde + Ammonia + Hydrogen peroxide (R02173, EC 1.4.3.4). Catalysed by monoamine oxidase: rebO.
